Organism: Sporomusa malonica. Proteins placed by automatic annotation (unreviewed entries).

Member: molybdopterin molybdotransferase (EC 2.10.1.1). Genes: SAMN04488500_10242 (A0A1W1YNW8), SAMN04488500_10243 (A0A1W1YP80), SAMN04488500_108146 (A0A1W2BTA4), SAMN04488500_108145 (A0A1W2BU02), SAMN04488500_110160 (A0A1W2CFF7), SAMN04488500_110161 (A0A1W2CFJ2), SAMN04488500_12726 (A0A1W2EPA7)
  adenylyl-molybdopterin + molybdate = Mo-molybdopterin + AMP + H(+) [RHEA:35047]
Member: GTP 3',8-cyclase (EC 4.1.99.22). Genes: moaA (SAMN04488500_10239, A0A1W1YP05), moaA (SAMN04488500_108154, A0A1W2BTH8)
  GTP + AH2 + S-adenosyl-L-methionine = (8S)-3',8-cyclo-7,8-dihydroguanosine 5'-triphosphate + 5'-deoxyadenosine + L-methionine + A + H(+) [RHEA:49576]
Member: cyclic pyranopterin monophosphate synthase (EC 4.6.1.17). Genes: moaC (SAMN04488500_10240, A0A1W1YQA1), moaC (SAMN04488500_108143, A0A1W2BTX8)
  (8S)-3',8-cyclo-7,8-dihydroguanosine 5'-triphosphate = cyclic pyranopterin phosphate + diphosphate [RHEA:49580]
Other members. Genes: SAMN04488500_108141 (A0A1W2BTE9)

Pathway: molybdopterin biosynthesis (cofactor biosynthesis) in Sporomusa malonica.
